Organism: Bos taurus

Receptors in cell-cell communication lists:
1. APP (Amyloid-beta precursor protein (Fragment)): listed by ConnectomeDB2025; inferred from the human pair; PMID 34515635
2. FZD1: listed by ConnectomeDB2025; inferred from the human pair; PMID 25605717
3. FZD2: listed by ConnectomeDB2025; inferred from the human pair; PMID 19910923, 25605717, 9389482
4. FZD3: listed by ConnectomeDB2025; inferred from the human pair; PMID 39174501
5. FZD4: listed by ConnectomeDB2025; inferred from the human pair; PMID 10990458, 25605717, 27458145, 28546512
6. FZD5: listed by ConnectomeDB2025; inferred from the human pair; PMID 11092808, 25605717, 35295855, 37014927, 9054360
7. FZD6: listed by ConnectomeDB2025; inferred from the human pair; PMID 21665003, 24873871, 39174501
8. FZD7: listed by ConnectomeDB2025; inferred from the human pair; PMID 10990458, 25605717
9. FZD8: listed by ConnectomeDB2025; inferred from the human pair; PMID 20093360, 25605717
10. FZD9: listed by ConnectomeDB2025; inferred from the human pair; PMID 27402827
11. LRP5: listed by ConnectomeDB2025; inferred from the human pair; PMID 35295855
12. LRP6: listed by ConnectomeDB2025; inferred from the human pair; PMID 19056682
13. MCAM: listed by ConnectomeDB2025; inferred from the human pair; PMID 24335906
14. PTK7: listed by ConnectomeDB2025; inferred from the human pair; PMID 26499793
15. ROR1: listed by ConnectomeDB2025; inferred from the human pair; PMID 18287027
16. ROR2: listed by ConnectomeDB2025; inferred from the human pair; PMID 12839624, 16602827, 38780011, 39229119
17. RYK: listed by ConnectomeDB2025; inferred from the human pair; PMID 16723543, 29930766, 33178184
18. TLR2 (Toll-like receptor 2): listed by ConnectomeDB2025; inferred from the human pair; PMID 31098409
19. TLR4 (Toll-like receptor 4): listed by ConnectomeDB2025; inferred from the human pair; PMID 31098409
20. TMEM67: listed by ConnectomeDB2025; inferred from the human pair; PMID 26035863
21. VANGL2: listed by ConnectomeDB2025; inferred from the human pair; PMID 21316585

Ligand: WNT5A